Oxidative phosphorylation in Solimicrobium silvestre

Class: Energy metabolism. Proteins placed by automatic annotation (unreviewed entries).

Member: cytochrome-c oxidase (EC 7.1.1.9). Genes: S2091_1868 (A0A2S9H0H8), S2091_1702 (A0A2S9H144)
  4 Fe(II)-[cytochrome c] + O2 + 8 H(+)(in) = 4 Fe(III)-[cytochrome c] + 2 H2O + 4 H(+)(out) [RHEA:11436]
Other members. Genes: S2091_1865 (A0A2S9H0J2)
